Sucrose metabolism in Gracilibacillus dipsosauri

Class: Glycan biosynthesis. Proteins placed by automatic annotation (unreviewed entries).

Other members. Genes: DLJ74_05920 (A0A317L110)
